Chloroalkane and chloroalkene degradation - Herbiconiux sp. L3-i23
KEGG pathway heh00625
Organism: Herbiconiux sp. L3-i23 (Prokaryotes > Bacteria > Actinomycetota > Herbiconiux)
Derived from the reference map by orthology, which does not show that the pathway is active here.
Class: Metabolism > Xenobiotics biodegradation and metabolism

Reactions
- Formaldehyde => Formate. Formaldehyde + NAD+ + H2O <=> Formate + NADH + H+ (R00604, EC 1.2.1.46). Catalysed by glutathione-independent formaldehyde dehydrogenase: L3i23_12440.
- Chloroacetaldehyde => Chloroacetic acid. Chloroacetaldehyde + NAD+ + H2O <=> Chloroacetic acid + NADH + H+ (R05286, EC 1.2.1.3). Catalysed by aldehyde dehydrogenase (NAD+): L3i23_26760.
- trans-3-Chloro-2-propene-1-ol => trans-3-Chloroallyl aldehyde. trans-3-Chloro-2-propene-1-ol + NAD+ <=> trans-3-Chloroallyl aldehyde + NADH + H+ (R05233, EC 1.1.1.1). Catalysed by alcohol dehydrogenase, propanol-preferring: L3i23_05660, L3i23_30210.
- trans-3-Chloroallyl aldehyde => trans-3-Chloroacrylic acid. trans-3-Chloroallyl aldehyde + H2O <=> trans-3-Chloroacrylic acid + 2 H+ (R05237, EC 1.2.1.3). Catalysed by aldehyde dehydrogenase (NAD+): L3i23_26760.
- cis-3-Chloro-2-propene-1-ol => cis-3-Chloroallyl aldehyde. cis-3-Chloro-2-propene-1-ol + NAD+ <=> cis-3-Chloroallyl aldehyde + NADH + H+ (R05234, EC 1.1.1.1). Catalysed by alcohol dehydrogenase, propanol-preferring: L3i23_05660, L3i23_30210.
- cis-3-Chloroallyl aldehyde => cis-3-Chloroacrylic acid. cis-3-Chloroallyl aldehyde + H2O <=> cis-3-Chloroacrylic acid + 2 H+ (R05238, EC 1.2.1.3). Catalysed by aldehyde dehydrogenase (NAD+): L3i23_26760.
